# Cell cycle organisation

Organism: Sorghum bicolor
Source: MapMan bin assignment (PLAZA 5.0)

Cell cycle organisation > cell cycle control (99):
- LOC110434873 (cyclin-L1-1)
- LOC110435733 (cyclin-dependent kinase inhibitor 3-like)
- LOC110436093 (cyclin-dependent kinase G-2)
- LOC8054229 (cyclin-D5-3)
- LOC8054762 (classical arabinogalactan protein 9)
- LOC8054773 (cyclin-C1-1)
- LOC8055068 (cyclin-P1-1)
- LOC8055162 (cyclin-dependent kinase B2-1)
- LOC8055264 (cyclin-B1-1)
- LOC8055631 (cyclin-P4-1)
- LOC8055939 (cyclin-P4-1)
- LOC8056207 (cyclin-D2-1)
- LOC8056828 (cyclin-J18-like)
- LOC8056862 (cyclin-SDS-like)
- LOC8056911 (cyclin-D4-1)
- LOC8057355 (cyclin-dependent protein kinase inhibitor SMR4)
- LOC8057520 (cyclin-T1-1)
- LOC8057580 (cyclin-B2-1)
- LOC8058285 (cyclin-A1-4)
- LOC8058453 (cyclin-dependent kinase B2-1)
- LOC8058777 (cyclin-dependent protein kinase inhibitor SMR1)
- LOC8058894 (cyclin-dependent protein kinase inhibitor SMR4)
- LOC8059323 (transcription factor-like protein DPB)
- LOC8059476 (cell division control protein 2 homolog)
- LOC8060177 (uncharacterized LOC8060177)
- LOC8060506 (cyclin-H1-1)
- LOC8060923 (retinoblastoma-related protein 3)
- LOC8061020 (transcription factor E2FA)
- LOC8061495 (E2F transcription factor-like E2FE)
- LOC8061553 (cyclin-D2-2)
- LOC8061864 (transcription factor-like protein DPB)
- LOC8062474 (F-box/LRR-repeat protein 17)
- LOC8063725 (cyclin-D4-1)
- LOC8063883 (cyclin-D3-2)
- LOC8063991 (predicted GPI-anchored protein 58)
- LOC8064072 (cyclin-T1-4)
- LOC8064491 (cyclin-D5-1)
- LOC8064509 (cyclin-A3-1)
- LOC8064564 (cyclin-A2-1)
- LOC8064979 (cyclin-A2-1)
- LOC8065994 (uncharacterized LOC8065994)
- LOC8067161 (cyclin-dependent kinase B1-1)
- LOC8067300 (transcription factor-like protein DPB)
- LOC8068271 (cyclin-dependent kinase A-2)
- LOC8068661 (retinoblastoma-related protein 1)
- LOC8069227 (cyclin-B2-2)
- LOC8069374 (uncharacterized LOC8069374)
- LOC8069927 (cyclin-dependent protein kinase inhibitor SMR6)
- LOC8069939 (wee1-like protein kinase)
- LOC8070496 (cyclin-dependent kinase inhibitor 4)
- LOC8070781 (cyclin-D3-1)
- LOC8070784 (cyclin-T1-3)
- LOC8071073 (cyclin-T1-3)
- LOC8072106 (protein tesmin/TSO1-like CXC 5)
- LOC8072422 (cyclin-dependent kinase G-1)
- LOC8073003 (transcription factor E2FA)
- LOC8073049 (protein tesmin/TSO1-like CXC 5)
- LOC8074274 (cyclin-A3-2)
- LOC8074298 (cyclin-D5-2)
- LOC8074745 (cyclin-P1-1)
- LOC8075147 (lysine-rich arabinogalactan protein 19)
- LOC8076249 (cyclin-P4-1)
- LOC8076647 (F-box/LRR-repeat protein 17)
- LOC8076846 (cyclin-dependent kinase C-2)
- LOC8076855 (cyclin-dependent kinase D-1)
- LOC8076870 (cyclin-P3-1)
- LOC8077040 (cyclin-B1-5)
- LOC8077108 (cyclin-D2-2)
- LOC8077891 (cyclin-dependent kinase C-3)
- LOC8078020 (uncharacterized LOC8078020)
- LOC8078033 (cyclin-dependent protein kinase inhibitor EL2)
- LOC8078120 (cyclin-B1-3)
- LOC8078902 (cyclin-D3-1)
- LOC8078913 (cyclin-dependent kinase inhibitor 1)
- LOC8079108 (transcription factor-like protein DPB)
- LOC8079845 (transcription factor E2FB)
- LOC8080262 (transcription factor E2FB)
- LOC8080395 (protein tesmin/TSO1-like CXC 7)
- LOC8080545 (transcription factor-like protein DPB)
- LOC8080563 (cyclin-dependent kinases regulatory subunit 1)
- LOC8080600 (cyclin-dependent kinase inhibitor 5)
- LOC8080794 (protein ALWAYS EARLY 2)
- LOC8081739 (cyclin-D6-1)
- LOC8082147 (cyclin-T1-4)
- LOC8082472 (regulator of telomere elongation helicase 1)
- LOC8082598 (uncharacterized LOC8082598)
- LOC8082840 (protein ALWAYS EARLY 3)
- LOC8083227 (cyclin-dependent kinase inhibitor 6)
- LOC8083373 (cyclin-P2-1)
- LOC8085371 (cyclin-dependent kinase F-1)
- LOC8086039 (putative cyclin-D7-1)
- LOC8086278 (cyclin-dependent kinase E-1)
- Sobic.001G107500
- Sobic.002G287300
- Sobic.004G061300
- Sobic.004G243900
- Sobic.004G302600
- Sobic.005G138300
- Sobic.006G042100

Cell cycle organisation > DNA replication (105):
LOC110430882, LOC110431686, LOC110434126, LOC110434400, LOC110434628, LOC110436174, LOC110436362, LOC110436963, LOC110437599, LOC8054479, LOC8054860, LOC8054977, LOC8056064, LOC8056089, LOC8056090, LOC8056246, LOC8056390, LOC8056408, LOC8056563, LOC8056889, LOC8057094, LOC8057601, LOC8058711, LOC8058933, LOC8059304,
LOC8059801, LOC8061074, LOC8061443, LOC8061510, LOC8061784, LOC8061908, LOC8062034, LOC8062384, LOC8062546, LOC8063067, LOC8063323, LOC8063513, LOC8063792, LOC8065386, LOC8065670, LOC8066367, LOC8066471, LOC8066643, LOC8067113, LOC8067120, LOC8068213, LOC8068669, LOC8068670, LOC8069255, LOC8069649,
LOC8070451, LOC8070825, LOC8071074, LOC8071312, LOC8071447, LOC8071472, LOC8071946, LOC8072800, LOC8073171, LOC8073576, LOC8074477, LOC8074668, LOC8075188, LOC8075459, LOC8076299, LOC8076589, LOC8076996, LOC8077173, LOC8077514, LOC8078394, LOC8079590, LOC8080047, LOC8080210, LOC8080502, LOC8080782,
LOC8081086, LOC8081507, LOC8081546, LOC8081933, LOC8081952, LOC8082001, LOC8082625, LOC8083517, LOC8083727, LOC8084318, LOC8084884, LOC8084964, LOC8084993, LOC8085804, LOC8085915, LOC8086154, LOC8086430, LOC8155437, Sobic.001G235400, Sobic.002G138900, Sobic.003G009400, Sobic.006G042000, Sobic.006G087500, Sobic.007G182700, Sobic.008G061601,
Sobic.008G087000, Sobic.009G012400, Sobic.009G159500, Sobic.010G063566, Sobic.010G067900

Cell cycle organisation > mitosis and meiosis (167):
LOC8066392, LOC8074969, LOC8078694, LOC8078058, LOC8061096, LOC8079970, LOC8075297, LOC8073293, LOC8060664, LOC8075886, LOC8079734, LOC8070526, LOC8054785, LOC8071467, LOC8078030, LOC8071620, LOC110437599, LOC8061593, LOC8079542, LOC8068154, LOC8064494, LOC8072251, LOC8057829, LOC8078427, LOC8086154,
LOC8061254, LOC110433489, LOC8079710, Sobic.009G012400, LOC8085188, LOC8078888, LOC8082174, LOC8063473, LOC8056246, LOC8082701, LOC8054646, LOC8055358, LOC8080125, LOC8070327, LOC8070742, LOC8067645, LOC8073776, Sobic.001G152100, LOC8055432, LOC8062915, LOC8076109, LOC8060007, LOC8058732, LOC8086211, LOC8075865,
LOC8073290, Sobic.001G192250, LOC8078673, LOC8070911, LOC8056059, LOC8073596, LOC8065305, LOC8060213, LOC8075866, LOC8069531, LOC8067124, LOC8070583, LOC8066341, LOC8054623, LOC8065600, LOC8064731, LOC8081933, Sobic.006G042000, LOC8054523, LOC8076162, LOC8077207, LOC8065304, LOC8080153, LOC8055822, LOC8075981,
LOC8070976, LOC110431030, LOC8066696, LOC8054912, LOC8081327, LOC8077487, LOC110435018, LOC8080575, LOC8068402, LOC8054867, LOC8085804, Sobic.001G016201, Sobic.007G177901, LOC8060563, LOC8084643, LOC8063747, LOC8076597, LOC8072470, LOC8065577, LOC8082142, LOC8068387, LOC8059675, LOC8073960, LOC8068481, Sobic.010G025100,
LOC110430882, LOC8056915, LOC8058718, LOC8056889, LOC8067462, LOC8075210, LOC8077226, LOC8080373, LOC8069257, LOC110434196, LOC8063407, LOC8083184, Sobic.002G138900, LOC110433823, LOC8065809, LOC8073686, LOC8075341, LOC8064314, LOC8056064, LOC8074073, LOC8054300, LOC8082041, LOC8068904, LOC8080163, LOC8069680,
LOC110434628, LOC8061517, LOC8071443, LOC8071493, LOC8071400, LOC110436384, LOC8070847, LOC8056111, Sobic.010G164300, LOC8069436, LOC8054433, LOC8064189, LOC8083185, LOC8060988, LOC8055633, LOC8067321, LOC8081092, LOC8054165, LOC8085885, LOC8062461, LOC8062268, LOC8079660, LOC110434575, LOC8080726, LOC8078876,
LOC8081545, LOC8061339, LOC8058036, LOC8068669, LOC8086420, LOC8057544, LOC8063123, LOC8078314, Sobic.002G265001, Sobic.001G415800, LOC8077965, LOC8070716, LOC8068670, LOC110436328, LOC8086190, LOC8073809, LOC8080688

Cell cycle organisation > cytokinesis (92):
- LOC110430519 (reticulon-like protein B1)
- LOC110430990 (mitogen-activated protein kinase kinase 2-like)
- LOC110431226 (serine/threonine-protein phosphatase 2A 65 kDa regulatory subunit A)
- LOC110431277 (serine/threonine-protein phosphatase 2A 65 kDa regulatory subunit A)
- LOC110432507 (reticulon-like protein B8)
- LOC110432893 (dynamin-related protein 1C)
- LOC110433379 (protein MOR1)
- LOC110433851 (reticulon-like protein B1)
- LOC110433922 (reticulon-like protein B1)
- LOC110434999 (reticulon-like protein B2)
- LOC110437138 (serine/threonine-protein phosphatase PP2A-2 catalytic subunit)
- LOC8055392 (protein TONNEAU 1a)
- LOC8055562 (syntaxin-71)
- LOC8056210 (mitogen-activated protein kinase kinase kinase NPK1)
- LOC8056418 (kinesin-like protein KIN-10A)
- LOC8056717 (protein SABRE)
- LOC8056761 (uncharacterized protein At4g15545)
- LOC8058049 (dynamin-related protein 1E)
- LOC8058915 (reticulon-like protein B12)
- LOC8059201 (mitogen-activated protein kinase kinase 1)
- LOC8059832 (serine/threonine-protein phosphatase PP2A-4 catalytic subunit)
- LOC8060509 (syntaxin-related protein KNOLLE)
- LOC8060658 (protein LONGIFOLIA 1)
- LOC8061143 (vesicle-associated membrane protein 721)
- LOC8061883 (CLIP-associated protein)
- LOC8062264 (putative serine/threonine-protein phosphatase PP2A-4 catalytic subunit)
- LOC8062585 (dynamin-related protein 1C)
- LOC8062662 (protein ROOT HAIR DEFECTIVE 3 homolog 2)
- LOC8062876 (mitogen-activated protein kinase 6)
- LOC8063074 (65-kDa microtubule-associated protein 3)
- LOC8063536 (kinesin-like protein KIN-12E)
- LOC8063555 (syntaxin-71)
- LOC8063568 (dynamin-related protein 5A)
- LOC8063672 (vesicle-associated membrane protein 721)
- LOC8063864 (protein LONGIFOLIA 1)
- LOC8064216 (serine/threonine-protein kinase Aurora-2)
- LOC8064425 (uncharacterized LOC8064425)
- LOC8065034 (serine/threonine-protein phosphatase PP2A-1 catalytic subunit)
- LOC8065799 (microtubule-associated protein RP/EB family member 1C)
- LOC8066178 (uncharacterized protein At2g24330)
- LOC8066573 (reticulon-like protein B12)
- LOC8067101 (katanin p80 WD40 repeat-containing subunit B1 homolog)
- LOC8067343 (nucleolin 2)
- LOC8067915 (kinesin-like protein KIN-7A)
- LOC8068023 (dynamin-related protein 5A)
- LOC8068028 (katanin p60 ATPase-containing subunit A1)
- LOC8068045 (reticulon-like protein B9)
- LOC8068408 (probable protein transport Sec1b)
- LOC8069058 (uncharacterized LOC8069058)
- LOC8069192 (novel plant SNARE 11)
- LOC8069499 (probable serine/threonine-protein phosphatase 2A regulatory subunit B'' subunit TON2)
- LOC8070298 (reticulon-like protein B11)
- LOC8071336 (mitogen-activated protein kinase 1)
- LOC8072122 (uncharacterized protein At4g15545)
- LOC8072345 (uncharacterized protein At4g15545)
- LOC8072882 (vesicle-associated membrane protein 721)
- LOC8073333 (reticulon-like protein B9)
- LOC8073551 (serine/threonine-protein phosphatase PP2A-1 catalytic subunit)
- LOC8074302 (kinesin-like protein KIN-12F)
- LOC8074554 (reticulon-like protein B9)
- LOC8074753 (kinesin-like protein KIN-14H)
- LOC8075371 (mitogen-activated protein kinase kinase kinase NPK1)
- LOC8076464 (katanin p80 WD40 repeat-containing subunit B1 homolog)
- LOC8076598 (mitogen-activated protein kinase 2)
- LOC8076660 (protein ROOT HAIR DEFECTIVE 3 homolog 1)
- LOC8076937 (uncharacterized protein At4g15545)
- LOC8077942 (microtubule-binding protein TANGLED1)
- LOC8078209 (protein ROOT HAIR DEFECTIVE 3)
- LOC8078236 (65-kDa microtubule-associated protein 1)
- LOC8078731 (serine/threonine-protein kinase Aurora-2)
- LOC8079562 (microtubule-associated protein RP/EB family member 1A)
- LOC8079951 (protein TONNEAU 1a)
- LOC8081326 (serine/threonine-protein kinase TIO)
- LOC8081589 (kinesin-like protein KIN-14N)
- LOC8081667 (probable protein transport Sec1a)
- LOC8081813 (vesicle-associated membrane protein 724)
- LOC8082285 (protein ABERRANT POLLEN TRANSMISSION 1)
- LOC8082332 (reticulon-like protein B16)
- LOC8082354 (katanin p80 WD40 repeat-containing subunit B1 homolog)
- LOC8082437 (65-kDa microtubule-associated protein 1)
- LOC8084154 (reticulon-like protein B8)
- LOC8084434 (reticulon-like protein B1)
- LOC8084550 (protein ROOT HAIR DEFECTIVE 3)
- LOC8084710 (CLIP-associated protein)
- LOC8085376 (reticulon-like protein B2)
- LOC8085760 (probable protein transport Sec1a)
- LOC8085809 (serine/threonine-protein kinase RUNKEL)
- LOC8085849 (uncharacterized protein At2g24330)
- LOC8086244 (kinesin-like protein KIN-12G)
- LOC8086407 (187-kDa microtubule-associated protein AIR9)
- Sobic.001G493600
- Sobic.010G114200

Cell cycle organisation > organellar DNA replication (27):
- LOC8061404 (DNA repair RAD52-like protein 2, chloroplastic)
- LOC8082572 (regulatory protein RecX)
- LOC8068448 (DNA polymerase I A, chloroplastic)
- LOC8061599 (twinkle homolog protein, chloroplastic/mitochondrial)
- LOC8062225 (DNA repair protein recA homolog 1, chloroplastic)
- LOC8062318 (protein OSB2, chloroplastic)
- LOC8056844 (flap endonuclease Xni)
- LOC110433921 (DNA repair RAD52-like protein 1, mitochondrial)
- LOC8054639 (uncharacterized LOC8054639)
- LOC8058991 (DNA repair RAD52-like protein 2, chloroplastic)
- LOC8062513 (protein OSB1, mitochondrial)
- LOC8063115 (5'-3' exonuclease)
- LOC8057393 (probable DNA gyrase subunit A, chloroplastic/mitochondrial)
- LOC8060224 (DNA mismatch repair protein MSH1, mitochondrial)
- LOC8080898 (DNA polymerase I A, chloroplastic)
- LOC110430064 (single-stranded DNA-binding protein, mitochondrial)
- LOC8062244 (protein OSB2, chloroplastic)
- LOC8073842 (ATP-dependent DNA helicase homolog RECG, chloroplastic)
- LOC8054942 (single-stranded DNA-binding protein, mitochondrial)
- LOC8068796 (DNA repair protein RadA)
- LOC8056121 (protein RecA)
- LOC8062304 (DNA repair protein recA homolog 2, mitochondrial)
- LOC8070880 (DNA topoisomerase 1)
- LOC8074659 (single-stranded DNA-binding protein WHY2, mitochondrial)
- LOC8068770 (single-stranded DNA-binding protein WHY1, chloroplastic)
- Sobic.006G045200
- LOC8074515 (DNA gyrase subunit B, chloroplastic/mitochondrial)

Cell cycle organisation > organelle division (33):
LOC8079795, LOC8060445, LOC8069035, LOC110434872, LOC8069547, LOC8071221, LOC8058341, LOC8068265, LOC8078363, LOC8070793, LOC8085082, LOC8077240, LOC8079523, LOC8058119, LOC8086409, LOC8059890, LOC8056634, LOC8081096, LOC8064225, LOC8085862, LOC8055452, LOC8063293, LOC8066872, LOC8082560, LOC8061734,
Sobic.006G072501, LOC8076829, LOC8059953, LOC8082754, LOC8077518, LOC8077994, LOC8079476, LOC8080813

Cell cycle organisation > germline development (19):
LOC8056000, LOC8082218, LOC110432365, LOC8065447, LOC8083361, LOC8054610, LOC8067795, LOC8081343, LOC8054877, Sobic.006G045301, LOC8073496, LOC8055368, LOC8081146, LOC8082996, LOC8081294, LOC8082401, LOC8081120, LOC8061644, LOC110435650

Identifier: 13
Child terms with annotated genes: Cell cycle organisation > cell cycle control (99); Cell cycle organisation > DNA replication (105); Cell cycle organisation > mitosis and meiosis (167); Cell cycle organisation > cytokinesis (92); Cell cycle organisation > organellar DNA replication (27); Cell cycle organisation > organelle division (33); Cell cycle organisation > germline development (19)
